# DERL2
Organism: Homo sapiens
Evidence: text mining, prediction, high-throughput screens or automatic expansion of pathway diagrams; not curated as such by hand
Identifier: Q9GZP9
Protein name: Derlin-2

Text-mined or predicted regulation:
1. Transcription factors without a cited paper, each regulates transcription of DERL2: E2F4 [ARACNe-GTEx, JASPAR, PAZAR, ReMap, DoRothEA confidence A]; SP2 [ReMap, DoRothEA confidence D]; ZFX [JASPAR, ReMap, DoRothEA confidence C]

Intercellular roles and location: intracellular, receptor, transmembrane